Organism: Sutcliffiella cohnii. Proteins placed by automatic annotation (unreviewed entries).

Sub-pathway: phosphatidylglycerol from CDP-diacylglycerol
Step 1 of 2: CDP-diacylglycerol--glycerol-3-phosphate 1-phosphatidyltransferase (EC 2.7.8.5). Genes: BC6307_12270 (A0A223KRN6)
  a CDP-1,2-diacyl-sn-glycerol + sn-glycerol 3-phosphate = a 1,2-diacyl-sn-glycero-3-phospho-(1'-sn-glycero-3'-phosphate) + CMP + H(+) [RHEA:12593]

Pathway: phosphatidylglycerol biosynthesis (phospholipid metabolism) in Sutcliffiella cohnii.
